A KEGG organism pathway
Organism: Glycomyces sp. TRM65418 (Prokaryotes > Bacteria > Actinomycetota > Glycomyces)
Derived from the reference map by orthology, which does not show that the pathway is active here.

## Reactions
- Succinate + Quinone => Fumarate + Hydroquinone. Quinone + Succinate <=> Hydroquinone + Fumarate (R02164, EC 1.3.5.1). Catalysed by succinate dehydrogenase flavoprotein subunit: K3N28_07720, K3N28_08975; succinate dehydrogenase iron-sulfur subunit: K3N28_07715, K3N28_08980; succinate dehydrogenase cytochrome b subunit: K3N28_08970.
- Ubiquinone + NADH + H+ => Ubiquinol + NAD+. Ubiquinone + NADH + H+ + 4 H+ <=> Ubiquinol + NAD+ + 4 H+ (R11945, EC 7.1.1.2). Catalysed by NADH-quinone oxidoreductase subunit A: K3N28_11155, K3N28_11275; NADH-quinone oxidoreductase subunit B: K3N28_11160, K3N28_11280; NADH-quinone oxidoreductase subunit C: K3N28_11165; NADH-quinone oxidoreductase subunit D: K3N28_11170, K3N28_12825; NADH-quinone oxidoreductase subunit E: nuoE (K3N28_11175); NADH-quinone oxidoreductase subunit F: nuoF (K3N28_11180); NADH-quinone oxidoreductase subunit G: K3N28_11185; NADH-quinone oxidoreductase subunit H: nuoH (K3N28_11190), K3N28_11290; NADH-quinone oxidoreductase subunit I: nuoI (K3N28_11195), K3N28_11805; NADH-quinone oxidoreductase subunit J: K3N28_11200, K3N28_11810; NADH-quinone oxidoreductase subunit K: nuoK (K3N28_06880), nuoK (K3N28_11205); NADH-quinone oxidoreductase subunit L: K3N28_06875, nuoL (K3N28_11210); NADH-quinone oxidoreductase subunit M: K3N28_06870, K3N28_11215; NADH-quinone oxidoreductase subunit N: K3N28_06865, nuoN (K3N28_11220).

## Other genes on the map
- K3N28_01065: FAD-dependent oxidoreductase [K03885; EC 1.6.5.9]
- K3N28_07150: FAD-dependent oxidoreductase [K03885; EC 1.6.5.9]
- K3N28_08785: FAD-dependent oxidoreductase [K03885; EC 1.6.5.9]
- K3N28_16075: FAD-dependent oxidoreductase [K03885; EC 1.6.5.9]
- K3N28_20220: FAD-dependent oxidoreductase [K03885; EC 1.6.5.9]
- K3N28_20450: Rieske 2Fe-2S domain-containing protein [K03890; EC 7.1.1.8]
- K3N28_20455: ubiquinol-cytochrome c reductase cytochrome b subunit [K03891; EC 7.1.1.8]
- K3N28_20445: cytochrome c [K03889; EC 7.1.1.8]
- K3N28_14720: heme o synthase [K02257; EC 2.5.1.141]
- K3N28_19230: cytochrome c oxidase subunit 4 [K27109; EC 7.1.1.9]
- K3N28_20440: heme-copper oxidase subunit III [K02276; EC 7.1.1.9]
- ctaD (K3N28_12135): cytochrome c oxidase subunit I [K02274; EC 7.1.1.9]
- K3N28_19235: cytochrome c oxidase subunit II [K02275; EC 7.1.1.9]
- K3N28_14805: COX15/CtaA family protein [K02259; EC 1.17.99.9]
- K3N28_18275: cytochrome ubiquinol oxidase subunit I [K00425; EC 7.1.1.7]
- K3N28_20370: cytochrome ubiquinol oxidase subunit I [K00425; EC 7.1.1.7]
- K3N28_18270: cytochrome d ubiquinol oxidase subunit II [K00426; EC 7.1.1.7]
- atpA (K3N28_18010): F0F1 ATP synthase subunit alpha [K02111; EC 7.1.2.2, 7.2.2.1]
- atpD (K3N28_18000): F0F1 ATP synthase subunit beta [K02112; EC 7.1.2.2, 7.2.2.1]
- K3N28_18005: F0F1 ATP synthase subunit gamma [K02115]
- K3N28_18015: F0F1 ATP synthase subunit delta [K02113]
- K3N28_11720: F0F1 ATP synthase subunit epsilon [K02114]
- atpB (K3N28_18030): F0F1 ATP synthase subunit A [K02108]
- K3N28_18020: F0F1 ATP synthase subunit B [K02109]
- K3N28_18025: F0F1 ATP synthase subunit C [K02110]
- K3N28_05575: inorganic diphosphatase [K01507; EC 3.6.1.1]
- K3N28_13170: RNA degradosome polyphosphate kinase [K00937; EC 2.7.4.1]

Name of this pathway: Oxidative phosphorylation - Glycomyces sp. TRM65418
KEGG pathway gly00190
Class: Metabolism > Energy metabolism

## Modules complete in this genome
- NADH:quinone oxidoreductase, prokaryotes (M00144)
- Cytochrome bc1 complex respiratory unit (M00151)
- Cytochrome c oxidase, prokaryotes (M00155)
- F-type ATPase, prokaryotes and chloroplasts (M00157)
